UDP-alpha-D-glucuronate biosynthesis in Halothiobacillus neapolitanus c2

Class: Nucleotide-sugar biosynthesis. Proteins placed by automatic annotation (unreviewed entries).

Sub-pathway: UDP-alpha-D-glucuronate from UDP-alpha-D-glucose
Step 1 of 1: UDP-glucose 6-dehydrogenase (EC 1.1.1.22). Genes: Hneap_1236 (D0L049)
  UDP-alpha-D-glucose + 2 NAD(+) + H2O = UDP-alpha-D-glucuronate + 2 NADH + 3 H(+) [RHEA:23596]
